EMBL GEMs Saccharomonospora azurea NA 128: Glycerophospholipid metabolism
Organism: Saccharomonospora azurea NA 128
70 reactions and 21 genes.
The model file names no subsystems; reactions are grouped by the subsystem or pathway that their identifiers have in BiGG, VMH, KEGG or MetaCyc, so a group may be only a fragment of its pathway.

1. 2-acyl-glycerophospho-ethanolamine acyltransferase (n-C12:0)
   2-Acyl-sn-glycero-3-phosphoethanolamine (n-C12:0) + ATP + Dodecanoate (n-C12:0) → AMP + Phosphatidylethanolamine (didodecanoyl, n-C12:0) + Diphosphate  (cytosol)
   Genes: WP_005439560.1 or WP_005441099.1

2. 2-acyl-glycerophospho-ethanolamine acyltransferase (n-C14:0)
   2-Acyl-sn-glycero-3-phosphoethanolamine (n-C14:0) + ATP + Tetradecanoate (n-C14:0) → AMP + Phosphatidylethanolamine (ditetradecanoyl, n-C14:0) + Diphosphate  (cytosol)
   Genes: WP_005439560.1 or WP_005441099.1

3. 2-acyl-glycerophospho-ethanolamine acyltransferase (n-C14:1)
   2-Acyl-sn-glycero-3-phosphoethanolamine (n-C14:1) + ATP + Tetradecenoate (n-C14:1) → AMP + Phosphatidylethanolamine (ditetradec-7-enoyl, n-C14:1) + Diphosphate  (cytosol)
   Genes: WP_005439560.1 or WP_005441099.1

4. 2-acyl-glycerophospho-ethanolamine acyltransferase (n-C18:1)
   2-Acyl-sn-glycero-3-phosphoethanolamine (n-C18:1) + ATP + Octadecenoate (n-C18:1) → AMP + Phosphatidylethanolamine (dioctadec-11-enoyl, n-C18:1) + Diphosphate  (cytosol)
   Genes: WP_005439560.1 or WP_005441099.1

5. 2-acyl-glycerophospho-glycerol acyltransferase (n-C12:0)
   2-Acyl-sn-glycero-3-phosphoglycerol (n-C12:0) + ATP + Dodecanoate (n-C12:0) → AMP + Phosphatidylglycerol (didodecanoyl, n-C12:0) + Diphosphate  (cytosol)
   Genes: WP_005439560.1 or WP_005441099.1

6. 2-acyl-glycerophospho-glycerol acyltransferase (n-C14:0)
   2-Acyl-sn-glycero-3-phosphoglycerol (n-C14:0) + ATP + Tetradecanoate (n-C14:0) → AMP + Phosphatidylglycerol (ditetradecanoyl, n-C14:0) + Diphosphate  (cytosol)
   Genes: WP_005439560.1 or WP_005441099.1

7. 2-acyl-glycerophospho-glycerol acyltransferase (n-C14:1)
   2-Acyl-sn-glycero-3-phosphoglycerol (n-C14:1) + ATP + Tetradecenoate (n-C14:1) → AMP + Phosphatidylglycerol (ditetradec-7-enoyl, n-C14:1) + Diphosphate  (cytosol)
   Genes: WP_005439560.1 or WP_005441099.1

8. 2-acyl-glycerophospho-glycerol acyltransferase (n-C18:1)
   2-Acyl-sn-glycero-3-phosphoglycerol (n-C18:1) + ATP + Octadecenoate (n-C18:1) → AMP + Phosphatidylglycerol (dioctadec-11-enoyl, n-C18:1) + Diphosphate  (cytosol)
   Genes: WP_005439560.1 or WP_005441099.1

9. Diacylglycerol kinase (n-C14:0)
   1,2-Diacyl-sn-glycerol (ditetradecanoyl, n-C14:0) + ATP → ADP + H+ + 1,2-ditetradecanoyl-sn-glycerol 3-phosphate  (cytosol)
   Genes: WP_005440672.1

10. Diacylglycerol kinase (n-C14:1)
   1,2-Diacyl-sn-glycerol (ditetradec-7-enoyl, n-C14:1) + ATP → ADP + H+ + 1,2-ditetradec-7-enoyl-sn-glycerol 3-phosphate  (cytosol)
   Genes: WP_005440672.1

11. Diacylglycerol kinase (n-C16:0), EC 2.7.1.107
   1,2-Diacyl-sn-glycerol (dihexadecanoyl, n-C16:0) + ATP → ADP + H+ + 1,2-dihexadecanoyl-sn-glycerol 3-phosphate  (cytosol)
   Genes: WP_005440672.1 or WP_005443008.1

12. CDP-diacylglycerol synthetase (n-C16:0), EC 2.7.7.41
   CTP + H+ + 1,2-dihexadecanoyl-sn-glycerol 3-phosphate → CDP-1,2-dihexadecanoylglycerol + Diphosphate  (cytosol)
   Genes: WP_005444207.1

13. CDPPT160
   CDP-1,2-dihexadecanoylglycerol + Myo-Inositol → CMP + H+ + Phosphatidyl 1D myo inositol  (cytosol)
   Genes: WP_005445291.1

14. Phosphatidylglycerol synthase (n-C16:0), EC 2.7.8.5
   CDP-1,2-dihexadecanoylglycerol + Glycerol 3-phosphate → CMP + H+ + Phosphatidylglycerophosphate (dihexadecanoyl, n-C16:0)  (cytosol)
   Genes: WP_005439076.1 or WP_005439624.1

15. Phosphatidylserine syntase (n-C16:0), EC 2.7.8.8
   CDP-1,2-dihexadecanoylglycerol + L-Serine → CMP + H+ + Phosphatidylserine (dihexadecanoyl, n-C16:0)  (cytosol)
   Genes: WP_005441491.1

16. Phosphatidylserine decarboxylase (n-C16:0), EC 4.1.1.65
   H+ + Phosphatidylserine (dihexadecanoyl, n-C16:0) → CO2 + Phosphatidylethanolamine (dihexadecanoyl, n-C16:0)  (cytosol)
   Genes: WP_005441489.1

17. Diacylglycerol kinase (n-C18:0)
   1,2-Diacyl-sn-glycerol (dioctadecanoyl, n-C18:0) + ATP → ADP + H+ + 1,2-dioctadecanoyl-sn-glycerol 3-phosphate  (cytosol)
   Genes: WP_005440672.1

18. CDP-diacylglycerol synthetase (n-C18:0), EC 2.7.7.41
   CTP + H+ + 1,2-dioctadecanoyl-sn-glycerol 3-phosphate → CDP-1,2-dioctadecanoylglycerol + Diphosphate  (cytosol)

19. Phosphatidylserine syntase (n-C18:0), EC 2.7.8.8
   CDP-1,2-dioctadecanoylglycerol + L-Serine → CMP + H+ + Phosphatidylserine (dioctadecanoyl, n-C18:0)  (cytosol)
   Genes: WP_005441491.1

20. Phosphatidylserine decarboxylase (n-C18:0), EC 4.1.1.65
   H+ + Phosphatidylserine (dioctadecanoyl, n-C18:0) → CO2 + Phosphatidylethanolamine (dioctadecanoyl, n-C18:0)  (cytosol)
   Genes: WP_005441489.1

21. Lysophospholipase L2 (2-acylglycerophosphotidate, n-C16:1)
   2-hexadec-9-enoyl-sn-glycerol 3-phosphate + H2O → Glycerol 3-phosphate + 2 H+ + Hexadecenoate (n-C16:1)  (cytosol)

22. Glycerol-3-phosphate acyltransferase (C16:0), EC 2.3.1.15
   Glycerol 3-phosphate + Palmitoyl-ACP (n-C16:0ACP) → 1-hexadecanoyl-sn-glycerol 3-phosphate + Acyl carrier protein  (cytosol)

23. 1-hexadecanoyl-sn-glycerol 3-phosphate O-acyltransferase (n-C16:0), EC 2.3.1.51
   1-hexadecanoyl-sn-glycerol 3-phosphate + Palmitoyl-ACP (n-C16:0ACP) → Acyl carrier protein + 1,2-dihexadecanoyl-sn-glycerol 3-phosphate  (cytosol)
   Genes: WP_037294503.1 or WP_040927680.1

24. Glycerol-3-phosphate acyltransferase (C16:1), EC 2.3.1.15
   Glycerol 3-phosphate + Cis-hexadec-9-enoyl-[acyl-carrier protein] (n-C16:1) → 1-hexadec-9-enoyl-sn-glycerol 3-phosphate + Acyl carrier protein  (cytosol)

25. 1-hexadec-7-enoyl-sn-glycerol 3-phosphate O-acyltransferase (n-C16:1), EC 2.3.1.51
   1-hexadec-9-enoyl-sn-glycerol 3-phosphate + Cis-hexadec-9-enoyl-[acyl-carrier protein] (n-C16:1) → Acyl carrier protein + 1,2-dihexadec-9-enoyl-sn-glycerol 3-phosphate  (cytosol)
   Genes: WP_037294503.1

26. Phosphatidate phosphatase (n-C16:1)
   H2O + 1,2-dihexadec-9-enoyl-sn-glycerol 3-phosphate → 1,2-Diacyl-sn-glycerol (dihexadec-9-enoyl, n-C16:1) + Phosphate  (cytosol)

27. Diacylglycerol kinase (n-C16:1)
   1,2-Diacyl-sn-glycerol (dihexadec-9-enoyl, n-C16:1) + ATP → ADP + H+ + 1,2-dihexadec-9-enoyl-sn-glycerol 3-phosphate  (cytosol)
   Genes: WP_005440672.1

28. Glycerol-3-phosphate acyltransferase (C18:0), EC 2.3.1.15
   Glycerol 3-phosphate + Octadecanoyl-ACP (n-C18:0ACP) → 1-octadecanoyl-sn-glycerol 3-phosphate + Acyl carrier protein  (cytosol)

29. 1-octadecanoyl-sn-glycerol 3-phosphate O-acyltransferase (n-C18:0), EC 2.3.1.51
   1-octadecanoyl-sn-glycerol 3-phosphate + Octadecanoyl-ACP (n-C18:0ACP) → Acyl carrier protein + 1,2-dioctadecanoyl-sn-glycerol 3-phosphate  (cytosol)
   Genes: WP_037294503.1

30. Glycerol-3-phosphate acyltransferase (C18:1), EC 2.3.1.15
   Glycerol 3-phosphate + Cis-octadec-11-enoyl-[acyl-carrier protein] (n-C18:1) → 1-octadec-11-enoyl-sn-glycerol 3-phosphate + Acyl carrier protein  (cytosol)

31. 1-octadec-7-enoyl-sn-glycerol 3-phosphate O-acyltransferase (n-C18:1), EC 2.3.1.51
   1-octadec-11-enoyl-sn-glycerol 3-phosphate + Cis-octadec-11-enoyl-[acyl-carrier protein] (n-C18:1) → Acyl carrier protein + 1,2-dioctadec-11-enoyl-sn-glycerol 3-phosphate  (cytosol)
   Genes: WP_037294503.1

32. Phosphatidate phosphatase (n-C18:1)
   H2O + 1,2-dioctadec-11-enoyl-sn-glycerol 3-phosphate → 1,2-Diacyl-sn-glycerol (dioctadec-11-enoyl, n-C18:1) + Phosphate  (cytosol)

33. Diacylglycerol kinase (n-C18:1)
   1,2-Diacyl-sn-glycerol (dioctadec-11-enoyl, n-C18:1) + ATP → ADP + H+ + 1,2-dioctadec-11-enoyl-sn-glycerol 3-phosphate  (cytosol)
   Genes: WP_005440672.1

34. Glycerol-3-phosphate dehydrogenase (NAD), EC 1.1.1.94
   Glycerol 3-phosphate + NAD+ ⇌ Dihydroxyacetone phosphate + H+ + NADH  (cytosol)
   Genes: WP_005437926.1 or WP_005441281.1 or WP_005444105.1 or WP_040928010.1

35. 2-acyl-glycerophospho-ethanolamine acyltransferase (n-C16:1)
   2-Acyl-sn-glycero-3-phosphoethanolamine (n-C16:1) + ATP + Hexadecenoate (n-C16:1) → AMP + Phosphatidylethanolamine (dihexadec-9enoyl, n-C16:1) + Diphosphate  (cytosol)
   Genes: WP_005439560.1 or WP_005441099.1

36. 2-acyl-glycerophospho-glycerol acyltransferase (n-C16:1)
   2-Acyl-sn-glycero-3-phosphoglycerol (n-C16:1) + ATP + Hexadecenoate (n-C16:1) → AMP + Phosphatidylglycerol (dihexadec-9-enoyl, n-C16:1) + Diphosphate  (cytosol)
   Genes: WP_005439560.1 or WP_005441099.1

37. Lysophospholipase L2 (2-acylglycerophosphoethanolamine, n-C16:0), EC 3.1.1.5
   2-Acyl-sn-glycero-3-phosphoethanolamine (n-C16:0) + H2O → Sn-Glycero-3-phosphoethanolamine + H+ + Hexadecanoate (n-C16:0)  (cytosol)

38. Glycerophosphodiester phosphodiesterase (Glycerophosphoethanolamine), EC 3.1.4.46
   Sn-Glycero-3-phosphoethanolamine + H2O → Ethanolamine + Glycerol 3-phosphate + H+  (cytosol)
   Genes: WP_005438589.1 or WP_005438617.1 or WP_005442207.1 or WP_005442375.1 or WP_037294942.1

39. 2-acyl-glycerophospho-ethanolamine acyltransferase (n-C16:0), EC 2.3.1.40
   2-Acyl-sn-glycero-3-phosphoethanolamine (n-C16:0) + ATP + Hexadecanoate (n-C16:0) → AMP + Phosphatidylethanolamine (dihexadecanoyl, n-C16:0) + Diphosphate  (cytosol)
   Genes: WP_005439560.1 or WP_005441099.1

40. 2-acyl-glycerophospho-glycerol acyltransferase (n-C16:0)
   2-Acyl-sn-glycero-3-phosphoglycerol (n-C16:0) + ATP + Hexadecanoate (n-C16:0) → AMP + Phosphatidylglycerol (dihexadecanoyl, n-C16:0) + Diphosphate  (cytosol)
   Genes: WP_005439560.1 or WP_005441099.1

41. Lysophospholipase L2 (2-acylglycerophosphoethanolamine, n-C18:0), EC 3.1.1.5
   2-Acyl-sn-glycero-3-phosphoethanolamine (n-C18:0) + H2O → Sn-Glycero-3-phosphoethanolamine + H+ + Octadecanoate (n-C18:0)  (cytosol)

42. 2-acyl-glycerophospho-ethanolamine acyltransferase (n-C18:0), EC 2.3.1.40
   2-Acyl-sn-glycero-3-phosphoethanolamine (n-C18:0) + ATP + Octadecanoate (n-C18:0) → AMP + Phosphatidylethanolamine (dioctadecanoyl, n-C18:0) + Diphosphate  (cytosol)
   Genes: WP_005439560.1 or WP_005441099.1

43. 2-acyl-glycerophospho-glycerol acyltransferase (n-C18:0)
   2-Acyl-sn-glycero-3-phosphoglycerol (n-C18:0) + ATP + Octadecanoate (n-C18:0) → AMP + Phosphatidylglycerol (dioctadecanoyl, n-C18:0) + Diphosphate  (cytosol)
   Genes: WP_005439560.1 or WP_005441099.1

44. Lysophospholipase L2 (2-acylglycerophosphoglycerol, n-C16:0)
   2-Acyl-sn-glycero-3-phosphoglycerol (n-C16:0) + H2O → Glycerophosphoglycerol + H+ + Hexadecanoate (n-C16:0)  (cytosol)

45. Glycerophosphodiester phosphodiesterase (Glycerophosphoglycerol), EC 3.1.4.46
   Glycerophosphoglycerol + H2O → Glycerol + Glycerol 3-phosphate + H+  (cytosol)
   Genes: WP_005438589.1 or WP_005438617.1 or WP_005442375.1

46. Phosphatidate phosphatase (periplasmic, n-C14:0)
   H2O + 1,2-ditetradecanoyl-sn-glycerol 3-phosphate → 1,2-Diacyl-sn-glycerol (ditetradecanoyl, n-C14:0) + Phosphate  (periplasm)

47. Phosphatidate phosphatase (periplasmic, n-C14:1)
   H2O + 1,2-ditetradec-7-enoyl-sn-glycerol 3-phosphate → 1,2-Diacyl-sn-glycerol (ditetradec-7-enoyl, n-C14:1) + Phosphate  (periplasm)

48. Phosphatidate phosphatase (periplasmic, n-C18:0)
   H2O + 1,2-dioctadecanoyl-sn-glycerol 3-phosphate → 1,2-Diacyl-sn-glycerol (dioctadecanoyl, n-C18:0) + Phosphate  (periplasm)

49. Phosphatidylglycerol phosphate phosphatase (periplasm, n-C16:0), EC 3.1.3.27
   H2O + Phosphatidylglycerophosphate (dihexadecanoyl, n-C16:0) → Phosphatidylglycerol (dihexadecanoyl, n-C16:0) + Phosphate  (periplasm)

50. Phospholipase A1 (phosphatidylglycerol, n-C16:0) (periplasm)
   H2O + Phosphatidylglycerol (dihexadecanoyl, n-C16:0) → 2-Acyl-sn-glycero-3-phosphoglycerol (n-C16:0) + H+ + Hexadecanoate (n-C16:0)  (periplasm)

51. Phospholipase A1 (phosphatidate, n-C16:1) (periplasm)
   H2O + 1,2-dihexadec-9-enoyl-sn-glycerol 3-phosphate → 2-hexadec-9-enoyl-sn-glycerol 3-phosphate + Hexadecenoate (n-C16:1)  (periplasm)

52. Phospholipase A1 (phosphatidylethanolamine, n-C12:0) (periplasm)
   H2O + Phosphatidylethanolamine (didodecanoyl, n-C12:0) → 2-Acyl-sn-glycero-3-phosphoethanolamine (n-C12:0) + Dodecanoate (n-C12:0) + H+  (periplasm)

53. Phospholipase A1 (phosphatidylethanolamine, n-C14:0) (periplasm)
   H2O + Phosphatidylethanolamine (ditetradecanoyl, n-C14:0) → 2-Acyl-sn-glycero-3-phosphoethanolamine (n-C14:0) + H+ + Tetradecanoate (n-C14:0)  (periplasm)

54. Phospholipase A1 (phosphatidylethanolamine, n-C14:1) (periplasm)
   H2O + Phosphatidylethanolamine (ditetradec-7-enoyl, n-C14:1) → 2-Acyl-sn-glycero-3-phosphoethanolamine (n-C14:1) + H+ + Tetradecenoate (n-C14:1)  (periplasm)

55. Phospholipase A1 (phosphatidylethanolamine, n-C16:0) (periplasm), EC 3.1.1.32
   H2O + Phosphatidylethanolamine (dihexadecanoyl, n-C16:0) → 2-Acyl-sn-glycero-3-phosphoethanolamine (n-C16:0) + H+ + Hexadecanoate (n-C16:0)  (periplasm)

56. Phospholipase A1 (phosphatidylethanolamine, n-C16:1) (periplasm)
   H2O + Phosphatidylethanolamine (dihexadec-9enoyl, n-C16:1) → 2-Acyl-sn-glycero-3-phosphoethanolamine (n-C16:1) + H+ + Hexadecenoate (n-C16:1)  (periplasm)

57. Phospholipase A1 (phosphatidylethanolamine, n-C18:0) (periplasm), EC 3.1.1.32
   H2O + Phosphatidylethanolamine (dioctadecanoyl, n-C18:0) → 2-Acyl-sn-glycero-3-phosphoethanolamine (n-C18:0) + H+ + Octadecanoate (n-C18:0)  (periplasm)

58. Phospholipase A1 (phosphatidylethanolamine, n-C18:1) (periplasm)
   H2O + Phosphatidylethanolamine (dioctadec-11-enoyl, n-C18:1) → 2-Acyl-sn-glycero-3-phosphoethanolamine (n-C18:1) + H+ + Octadecenoate (n-C18:1)  (periplasm)

59. Phospholipase A1 (phosphatidylglycerol, n-C12:0) (periplasm)
   H2O + Phosphatidylglycerol (didodecanoyl, n-C12:0) → 2-Acyl-sn-glycero-3-phosphoglycerol (n-C12:0) + Dodecanoate (n-C12:0) + H+  (periplasm)

60. Phospholipase A1 (phosphatidylglycerol, n-C14:0) (periplasm)
   H2O + Phosphatidylglycerol (ditetradecanoyl, n-C14:0) → 2-Acyl-sn-glycero-3-phosphoglycerol (n-C14:0) + H+ + Tetradecanoate (n-C14:0)  (periplasm)

61. Phospholipase A1 (phosphatidylglycerol, n-C14:1) (periplasm)
   H2O + Phosphatidylglycerol (ditetradec-7-enoyl, n-C14:1) → 2-Acyl-sn-glycero-3-phosphoglycerol (n-C14:1) + H+ + Tetradecenoate (n-C14:1)  (periplasm)

62. Phospholipase A1 (phosphatidylglycerol, n-C16:1) (periplasm)
   H2O + Phosphatidylglycerol (dihexadec-9-enoyl, n-C16:1) → 2-Acyl-sn-glycero-3-phosphoglycerol (n-C16:1) + H+ + Hexadecenoate (n-C16:1)  (periplasm)

63. Phospholipase A1 (phosphatidylglycerol, n-C18:0) (periplasm)
   H2O + Phosphatidylglycerol (dioctadecanoyl, n-C18:0) → 2-Acyl-sn-glycero-3-phosphoglycerol (n-C18:0) + H+ + Octadecanoate (n-C18:0)  (periplasm)

64. Phospholipase A1 (phosphatidylglycerol, n-C18:1) (periplasm)
   H2O + Phosphatidylglycerol (dioctadec-11-enoyl, n-C18:1) → 2-Acyl-sn-glycero-3-phosphoglycerol (n-C18:1) + H+ + Octadecenoate (n-C18:1)  (periplasm)

65. Phospholipase A2 (phosphatidate, n-C18:1) (periplasm)
   H2O + 1,2-dioctadec-11-enoyl-sn-glycerol 3-phosphate → 1-octadec-11-enoyl-sn-glycerol 3-phosphate + H+ + Octadecenoate (n-C18:1)  (periplasm)

66. Lysophospholipase L1 (2-acylglycerophosphotidate, n-C18:1) (periplasm)
   1-octadec-11-enoyl-sn-glycerol 3-phosphate + H2O → Glycerol 3-phosphate + H+ + Octadecenoate (n-C18:1)  (periplasm)

67. CDP-Diacylglycerol pyrophostatase (C16:0, C19:0)
   H2O + Cdp diacylglycerol (C16:0, C19:0) → CMP + 2 H+ + 1,2-sn-glycerol 3-phosphate  (cytosol)

68. CDP-diacylglycerol synthetase (C16:0, C19:0)
   CTP + H+ + 1,2-sn-glycerol 3-phosphate → Diphosphate + Cdp diacylglycerol (C16:0, C19:0)  (cytosol)
   Genes: WP_005444207.1

69. CDAPPA190
   H2O + Cdp diacylglycerol (C19:0, C19:0) → CMP + 2 H+ + 1,2-sn-glycerol 3-phosphate  (cytosol)

70. DASYN190190
   CTP + H+ + 1,2-sn-glycerol 3-phosphate → Diphosphate + Cdp diacylglycerol (C19:0, C19:0)  (cytosol)
   Genes: WP_005444207.1

Genes: WP_005439560.1, WP_005441099.1, WP_037294503.1, WP_040927680.1, WP_005445291.1, WP_005440672.1, WP_005443008.1, WP_005444207.1, WP_005437926.1, WP_005441281.1, WP_005444105.1, WP_040928010.1, WP_005438589.1, WP_005438617.1, WP_005442207.1, WP_005442375.1, WP_037294942.1, WP_005439076.1, WP_005439624.1, WP_005441489.1, WP_005441491.1